One subsystem of ATCC31280 (hongzhonglu/AlphaGEM), a genome-scale metabolic model of Actinosynnema pretiosum: 3 reactions and 13 genes.

reaction | equation | compartment | EC | gene rule | PMID
trans-3-Chloro-2-propene-1-ol:NAD+ oxidoreductase | NAD + trans-3-Chloro-2-propene-1-ol <-> H+ + NADH + 3-Chloroallyl aldehyde | cytosol | 1.1.1.1 | 42197.4.peg.5205 or 42197.4.peg.5480 or 42197.4.peg.3249 or 42197.4.peg.4050 or 42197.4.peg.3449 or 42197.4.peg.5192 or 42197.4.peg.6911 or 42197.4.peg.1956 or 42197.4.peg.1222 | -
cis-3-Chloro-2-propene-1-ol:NAD+ oxidoreductase | NAD + cis-3-Chloro-2-propene-1-ol <-> H+ + NADH + cis-3-Chloroallyl aldehyde | cytosol | 1.1.1.1 | 42197.4.peg.1222 or 42197.4.peg.1956 or 42197.4.peg.5192 or 42197.4.peg.6911 or 42197.4.peg.3449 or 42197.4.peg.3249 or 42197.4.peg.4050 or 42197.4.peg.5205 or 42197.4.peg.5480 | -
dichloromethane chloride lyase adding H2O chloride hydrolysing formaldehyde forming | H2O + Dichloromethane <-> 2 H+ + 2 Cl- + Formaldehyde | cytosol | 4.5.1.3 | 42197.4.peg.1084 or 42197.4.peg.3834 or 42197.4.peg.2444 or 42197.4.peg.2955 | -

Genes: 42197.4.peg.5205, 42197.4.peg.5480, 42197.4.peg.3249, 42197.4.peg.4050, 42197.4.peg.3449, 42197.4.peg.5192, 42197.4.peg.6911, 42197.4.peg.1956, 42197.4.peg.1222, 42197.4.peg.1084, 42197.4.peg.3834, 42197.4.peg.2444, 42197.4.peg.2955

Subsystem: Chloroalkane and chloroalkene degradation